TCA cycle, glyoxylate bypass in Varibaculum prostatecancerukia EMRHCC 39

Genome GCF_943169825.2 (Actinomycetota); 2 of 2 orthologous groups present.

- AceA, Isocitrate lyase (COG2224; EC 4.1.3.1): KO216_RS01090 (WP_215522439.1, 428 aa)
- AceB, Malate synthase (COG2225; EC 2.3.3.9): KO216_RS01095 (WP_215522440.1, 546 aa)
